DNA replication in Glutamicibacter mishrai

Class: Genetic information processing. Proteins placed by automatic annotation (unreviewed entries).

Member: ribonucleoside-diphosphate reductase (EC 1.17.4.1). Genes: nrdF (D3791_00275, A0A6H0SEG8), nrdE (D3791_00280, A0A6H0SH79)
  a 2'-deoxyribonucleoside 5'-diphosphate + [thioredoxin]-disulfide + H2O = a ribonucleoside 5'-diphosphate + [thioredoxin]-dithiol [RHEA:23252]
